# C1QC
Organism: Equus caballus

Receptors in cell-cell communication lists:
ADCY5: listed by ConnectomeDB2025; inferred from the human pair; PMID 32894219
ADGRB1: listed by ConnectomeDB2025; inferred from the human pair; PMID 32894219
CD44 (CD44 antigen): listed by ConnectomeDB2025; inferred from the human pair; PMID 32894219
GPR62: listed by ConnectomeDB2025; inferred from the human pair; PMID 32894219
LAIR1: listed by ConnectomeDB2025; inferred from the human pair; PMID 28325905
LOC102148327: listed by ConnectomeDB2025; inferred from the human pair; PMID 28325905
MET (Hepatocyte growth factor receptor): listed by ConnectomeDB2025; inferred from the human pair; PMID 32894219